beta-Alanine metabolism - Streptacidiphilus sp. P02-A3a
KEGG pathway strh00410
Organism: Streptacidiphilus sp. P02-A3a (Prokaryotes > Bacteria > Actinomycetota > Streptacidiphilus)
Projected from a reference pathway through KEGG orthologs, so not all of it need apply to this organism.
Class: Metabolism > Metabolism of other amino acids

Reactions
* Propenoyl-CoA <=> 3-Hydroxypropionyl-CoA. 3-Hydroxypropionyl-CoA <=> Propenoyl-CoA + H2O (R03045, EC 4.2.1.17). Catalysed by enoyl-CoA hydratase: GXP74_33710.
* 3-Oxopropanoate => Acetyl-CoA. 3-Oxopropanoate + CoA + NAD+ <=> Acetyl-CoA + CO2 + NADH + H+ (R00705, EC 1.2.1.18, 1.2.1.27). Catalysed by malonate-semialdehyde dehydrogenase (acetylating) / methylmalonate-semialdehyde dehydrogenase: GXP74_32760.
* 3-Oxopropanoate => Acetyl-CoA. 3-Oxopropanoate + CoA + NADP+ <=> Acetyl-CoA + CO2 + NADPH + H+ (R00706, EC 1.2.1.18). Catalysed by malonate-semialdehyde dehydrogenase (acetylating) / methylmalonate-semialdehyde dehydrogenase: GXP74_32760.
* beta-Alanine <=> 3-Oxopropanoate. beta-Alanine + 2-Oxoglutarate <=> 3-Oxopropanoate + L-Glutamate (R00908, EC 2.6.1.19, 2.6.1.55). Catalysed by 4-aminobutyrate aminotransferase: GXP74_12495; 4-aminobutyrate aminotransferase / (S)-3-amino-2-methylpropionate transaminase / 5-aminovalerate transaminase: gabT (GXP74_32725); taurine---2-oxoglutarate transaminase: GXP74_38835.
* beta-Alanine => Pantothenate. ATP + (R)-Pantoate + beta-Alanine <=> AMP + Diphosphate + Pantothenate (R02473, EC 6.3.2.1). Catalysed by pantoate--beta-alanine ligase: GXP74_36915.
* L-Aspartate => beta-Alanine. L-Aspartate <=> beta-Alanine + CO2 (R00489, EC 4.1.1.11, 4.1.1.15). Catalysed by aspartate 1-decarboxylase: GXP74_29090, GXP74_36910; glutamate decarboxylase: GXP74_14375.
* 5,6-Dihydrouracil <=> 3-Ureidopropionate. 5,6-Dihydrouracil + H2O <=> 3-Ureidopropionate (R02269, EC 3.5.2.2). Catalysed by dihydropyrimidinase: hydA (GXP74_12500).
* 3-Ureidopropionate <=> beta-Alanine. 3-Ureidopropionate + H2O <=> beta-Alanine + CO2 + Ammonia (R00905, EC 3.5.1.6). Catalysed by beta-ureidopropionase: GXP74_12490; beta-ureidopropionase / N-carbamoyl-L-amino-acid hydrolase: GXP74_05870.
* 3-Aminopropanal => beta-Alanine. 3-Aminopropanal + NAD+ + H2O <=> beta-Alanine + NADH + H+ (R00904, EC 1.2.1.3). Catalysed by aldehyde dehydrogenase (NAD+): GXP74_08850, GXP74_09290, GXP74_18730, GXP74_34595.
* 4-Aminobutyraldehyde => 4-Aminobutanoate. 4-Aminobutyraldehyde + NAD+ + H2O <=> 4-Aminobutanoate + NADH + H+ (R02549, EC 1.2.1.3). Catalysed by aldehyde dehydrogenase (NAD+): GXP74_08850, GXP74_09290, GXP74_18730, GXP74_34595.
* 1,3-Diaminopropane => 3-Aminopropanal. 1,3-Diaminopropane + Oxygen + H2O <=> 3-Aminopropanal + Ammonia + Hydrogen peroxide (R03139, EC 1.4.3.21). Catalysed by primary-amine oxidase: GXP74_27065.

Compounds on the reference map, across all species
Acetyl-CoA; L-Aspartate; Malonyl-CoA; beta-Alanine; Propanoyl-CoA; Uracil; L-Histidine; 3-Oxopropanoate; Spermidine; 4-Aminobutanoate; Malonate; Carnosine; 5,6-Dihydrouracil; 4-Aminobutyraldehyde; Spermine; Propynoate; Pantothenate; Propenoyl-CoA; 1,3-Diaminopropane; 3-Hydroxypropanoate; N-Acetyl-beta-alanine; beta-Alanyl-N(pi)-methyl-L-histidine; beta-Alanyl-CoA; 3-Ureidopropionate; D-4'-Phosphopantothenate; Quinolinate; beta-Alanyl-L-arginine; beta-Alanyl-L-lysine; 3-Aminopropanal; 3-Hydroxypropionyl-CoA; beta-Nitropropanoate; 3-Aminopropiononitrile

Related pathways
* Fatty acid biosynthesis; Pyrimidine metabolism; Alanine, aspartate and glutamate metabolism; Arginine and proline metabolism; Cyanoamino acid metabolism; Propanoate metabolism; Pantothenate and CoA biosynthesis
